A KEGG organism pathway
Organism: Promicromonospora sp. Populi (Prokaryotes > Bacteria > Actinomycetota > Promicromonospora)
The steps and any description are KEGG's general ones. This genome's genes are matched to them by orthology.
Only part of this genome's gene assignments is listed here.

## Reaction sequence 1 (genes listed for only part of it)
(1) D-Glyceraldehyde 3-phosphate + Pyruvate <=> 1-Deoxy-D-xylulose 5-phosphate. Pyruvate + D-Glyceraldehyde 3-phosphate <=> 1-Deoxy-D-xylulose 5-phosphate + CO2 (R05636, EC 2.2.1.7). Catalysed by 1-deoxy-D-xylulose-5-phosphate synthase: dxs (AB1046_07105).
(2) 1-Deoxy-D-xylulose 5-phosphate => 2-C-Methyl-D-erythritol 4-phosphate. 2-C-Methyl-D-erythritol 4-phosphate + NADP+ <=> 1-Deoxy-D-xylulose 5-phosphate + NADPH + H+ (R05688, EC 1.1.1.267). Catalysed by 1-deoxy-D-xylulose-5-phosphate reductoisomerase: dxr (AB1046_00990).
(3) 2-C-Methyl-D-erythritol 4-phosphate => 4-(Cytidine 5'-diphospho)-2-C-methyl-D-erythritol. 2-C-Methyl-D-erythritol 4-phosphate + CTP <=> 4-(Cytidine 5'-diphospho)-2-C-methyl-D-erythritol + Diphosphate (R05633, EC 2.7.7.60). Catalysed by 2-C-methyl-D-erythritol 4-phosphate cytidylyltransferase: ispD (AB1046_14190).
(4) 4-(Cytidine 5'-diphospho)-2-C-methyl-D-erythritol => 2-Phospho-4-(cytidine 5'-diphospho)-2-C-methyl-D-erythritol. 4-(Cytidine 5'-diphospho)-2-C-methyl-D-erythritol + ATP <=> 2-Phospho-4-(cytidine 5'-diphospho)-2-C-methyl-D-erythritol + ADP (R05634, EC 2.7.1.148). Catalysed by 4-diphosphocytidyl-2-C-methyl-D-erythritol kinase: AB1046_13195.
(5) 2-Phospho-4-(cytidine 5'-diphospho)-2-C-methyl-D-erythritol => 2-C-Methyl-D-erythritol 2,4-cyclodiphosphate. 2-Phospho-4-(cytidine 5'-diphospho)-2-C-methyl-D-erythritol <=> 2-C-Methyl-D-erythritol 2,4-cyclodiphosphate + CMP (R05637, EC 4.6.1.12). Catalysed by 2-C-methyl-D-erythritol 2,4-cyclodiphosphate synthase: ispF (AB1046_14185).
(6) 2-C-Methyl-D-erythritol 2,4-cyclodiphosphate => 1-Hydroxy-2-methyl-2-butenyl 4-diphosphate. 2-C-Methyl-D-erythritol 2,4-cyclodiphosphate + 2 Reduced ferredoxin <=> 1-Hydroxy-2-methyl-2-butenyl 4-diphosphate + H2O + 2 Oxidized ferredoxin (R08689, EC 1.17.7.1). Catalysed by (E)-4-hydroxy-3-methylbut-2-enyl-diphosphate synthase: ispG (AB1046_01020). Alternatively: 1-Hydroxy-2-methyl-2-butenyl 4-diphosphate + H2O + Oxidized flavodoxin <=> 2-C-Methyl-D-erythritol 2,4-cyclodiphosphate + Reduced flavodoxin (R10859, EC 1.17.7.3). Catalysed by (E)-4-hydroxy-3-methylbut-2-enyl-diphosphate synthase: ispG.
(7) 1-Hydroxy-2-methyl-2-butenyl 4-diphosphate => Isopentenyl diphosphate. Reaction R05884.
(8) Isopentenyl diphosphate <=> Dimethylallyl diphosphate (R01123, EC 5.3.3.2). Catalysed by isopentenyl-diphosphate Delta-isomerase: idi (AB1046_09630).

The pathway described above: Terpenoid backbone biosynthesis - Promicromonospora sp. Populi
KEGG pathway prou00900
Class: Metabolism > Metabolism of terpenoids and polyketides

Terpenoids, also known as isoprenoids, are a large class of natural products consisting of isoprene (C5) units. There are two biosynthetic pathways, the mevalonate pathway and the non-mevalonate pathway or the MEP/DOXP pathway, for the terpenoid building blocks: isopentenyl diphosphate (IPP) and dimethylallyl diphosphate (DMAPP). The action of prenyltransferases then generates higher-order building blocks: geranyl diphosphate (GPP), farsenyl diphosphate (FPP), and geranylgeranyl diphosphate (GGPP), which are the precursors of monoterpenoids (C10), sesquiterpenoids (C15), and diterpenoids (C20), respectively. Condensation of these building blocks gives rise to the precursors of sterols (C30) and carotenoids (C40). The MEP/DOXP pathway is absent in higher animals and fungi, but in green plants the MEP/DOXP and mevalonate pathways co-exist in separate cellular compartments. The MEP/DOXP pathway, operating in the plastids, is responsible for the formation of essential oil monoterpenes and linalyl acetate, some sesquiterpenes, diterpenes, and carotenoids and phytol. The mevalonate pathway, operating in the cytosol, gives rise to triterpenes, sterols, and most sesquiterpenes.

## Modules complete in this genome
  C5 isoprenoid biosynthesis, non-mevalonate pathway (M00096)
